A KEGG organism pathway
Organism: Streptomyces huangiella (Prokaryotes > Bacteria > Actinomycetota > Streptomyces)
Derived from the reference map by orthology, which does not show that the pathway is active here.
Only part of this genome's gene assignments is listed here.

## Reactions
* (R)-2-Methylmalate <=> 2-Methylmaleate. (R)-2-Methylmalate <=> 2-Methylmaleate + H2O (R03896, EC 4.2.1.35). Catalysed by 3-isopropylmalate/(R)-2-methylmalate dehydratase large subunit: leuC (ABVG11_11575); 3-isopropylmalate/(R)-2-methylmalate dehydratase small subunit: leuD (ABVG11_11570).
* 2-Methylmaleate <=> D-erythro-3-Methylmalate. 2-Methylmaleate + H2O <=> D-erythro-3-Methylmalate (R03898, EC 4.2.1.35). Catalysed by 3-isopropylmalate/(R)-2-methylmalate dehydratase large subunit: leuC; 3-isopropylmalate/(R)-2-methylmalate dehydratase small subunit: leuD.
* Pyruvate => (S)-2-Acetolactate. (S)-2-Acetolactate + CO2 <=> 2 Pyruvate (R00226, EC 2.2.1.6). Catalysed by acetolactate synthase I/II/III large subunit: ABVG11_11760; acetolactate synthase I/III small subunit: ilvN (ABVG11_11755).
* Itaconate <=> Itaconyl-CoA. ATP + Itaconate + CoA <=> ADP + Orthophosphate + Itaconyl-CoA (R02404, EC 6.2.1.5). Catalysed by succinyl-CoA synthetase alpha subunit: sucD (ABVG11_22010); succinyl-CoA synthetase beta subunit: sucC (ABVG11_22005).
* Itaconyl-CoA <=> Itaconate. Succinyl-CoA + Itaconate <=> Succinate + Itaconyl-CoA (R02407, EC 2.8.3.-). Catalysed by itaconate CoA-transferase: ABVG11_35615.
* (S)-2-Methylmalate <=> (3S)-Citramalyl-CoA. Succinyl-CoA + (S)-2-Methylmalate <=> Succinate + (3S)-Citramalyl-CoA (R03154, EC 2.8.3.22). Catalysed by itaconate CoA-transferase: ABVG11_35615.

The pathway described above: C5-Branched dibasic acid metabolism - Streptomyces huangiella
KEGG pathway shug00660
Class: Metabolism > Carbohydrate metabolism
